Organism: Rubellimicrobium thermophilum DSM 16684. Proteins placed by automatic annotation (unreviewed entries).

Sub-pathway: N(2)-acetyl-L-ornithine from L-glutamate
Step 1 of 4: amino-acid N-acetyltransferase (EC 2.3.1.1); glutamate N-acetyltransferase (EC 2.3.1.35). Genes: argJ (ruthe_02330, S9S1N7)
  L-glutamate + acetyl-CoA = N-acetyl-L-glutamate + CoA + H(+) [RHEA:24292]
  N(2)-acetyl-L-ornithine + L-glutamate = N-acetyl-L-glutamate + L-ornithine [RHEA:15349]
Step 2 of 4: acetylglutamate kinase (EC 2.7.2.8). Genes: argB (ruthe_02475, S9QXA2)
  N-acetyl-L-glutamate + ATP = N-acetyl-L-glutamyl 5-phosphate + ADP [RHEA:14629]

Sub-pathway: carbamoyl phosphate from bicarbonate
Step 1 of 1: carbamoyl-phosphate synthase (glutamine-hydrolyzing) (EC 6.3.5.5). Genes: carA (ruthe_00315, S9SBY4)
  hydrogencarbonate + L-glutamine + 2 ATP + H2O = carbamoyl phosphate + L-glutamate + 2 ADP + phosphate + 2 H(+) [RHEA:18633]
  L-glutamine + H2O = L-glutamate + NH4(+) [RHEA:15889]
Step 1 of 1: carbamoyl-phosphate synthase (glutamine-hydrolyzing) (EC 6.3.5.5); carbamoyl-phosphate synthase (ammonia) (EC 6.3.4.16). Genes: carB (ruthe_03227, S9RXK6)
  hydrogencarbonate + L-glutamine + 2 ATP + H2O = carbamoyl phosphate + L-glutamate + 2 ADP + phosphate + 2 H(+) [RHEA:18633]
  hydrogencarbonate + NH4(+) + 2 ATP = carbamoyl phosphate + 2 ADP + phosphate + 2 H(+) [RHEA:18029]

Sub-pathway: L-arginine from L-ornithine and carbamoyl phosphate
Step 2 of 3: argininosuccinate synthase (EC 6.3.4.5). Genes: argG (ruthe_02344, S9SD45)
  L-citrulline + L-aspartate + ATP = 2-(N(omega)-L-arginino)succinate + AMP + diphosphate + H(+) [RHEA:10932]
Step 3 of 3: argininosuccinate lyase (EC 4.3.2.1). Genes: argH (ruthe_01774, S9R012)
  2-(N(omega)-L-arginino)succinate = fumarate + L-arginine [RHEA:24020]

Pathway: L-arginine biosynthesis (amino-acid biosynthesis) in Rubellimicrobium thermophilum DSM 16684.
